PlantSEED subsystem: Galactose degradation

Organism: Capsella rubella. PlantSEED functional roles with their genes and reactions; genes were assigned by protein similarity to curated Arabidopsis enzymes.

UDP-glucose dehydrogenase (EC 1.1.1.22)
  genes: Carubv10009006m, Carubv10013422m, Carubv10000855m, Carubv10017126m, Carubv10004632m
  H2O + 2 NAD + UDP-glucose <=> 2 NADH + 3 H+ + UDPglucuronate
UDP-glucose 4-epimerase (EC 5.1.3.2)
  genes: Carubv10009592m, Carubv10020560m, Carubv10005157m, Carubv10021388m, Carubv10001297m
  UDP-glucose <=> UDP-galactose
Hexokinase (EC 2.7.1.1)
  genes: Carubv10013513m, Carubv10008936m, Carubv10006629m, Carubv10015630m
  ATP + beta-D-Glucose <=> ADP + H+ + beta-D-Glucose 6-phosphate
  ATP + MANNOSE <=> ADP + H+ + D-mannose-6-phosphate
  ATP + alpha-D-Galactose <=> ADP + H+ + D-Galactose 1-phosphate
  ATP + alpha-D-Glucose <=> ADP + H+ + alpha-D-Glucose 6-phosphate
  ATP + beta-D-Fructose <=> ADP + H+ + beta-D-Fructose 6-phosphate
Aldose 1-epimerase (EC 5.1.3.3)
  genes: Carubv10017512m, Carubv10000838m, Carubv10015102m
  beta D-Galactose <=> alpha-D-Galactose
Galactokinase (EC 2.7.1.6)
  genes: Carubv10013522m
  ATP + alpha-D-Galactose <=> ADP + H+ + D-Galactose 1-phosphate
UTP--glucose-1-phosphate uridylyltransferase (EC 2.7.7.9)
  genes: Carubv10000883m, Carubv10013624m
  UTP + H+ + Glucose-1-phosphate <=> PPi + UDP-glucose
Sucrose synthase (EC 2.4.1.13)
  genes: Carubv10000208m, Carubv10016702m, Carubv10019738m, Carubv10025867m, Carubv10006192m, Carubv10000249m
  UDP-glucose + beta-D-Fructose <=> UDP + H+ + Sucrose

Class: Carbohydrates

MetaCyc pathways covered: D-galactose detoxification; D-galactose degradation I (Leloir pathway)